Protein neddylation in Cucumis sativus

Class: Protein modification. Proteins placed by automatic annotation (unreviewed entries).

Other members. Genes: Csa_3G149920 (A0A0A0L8U2), Csa_2G418860 (A0A0A0LMV7)
